Alanine and Aspartate Metabolism in Haloechinothrix alba DSM 45207
Subsystem of EMBL GEMs Haloechinothrix alba DSM 45207, a genome-scale metabolic model of Haloechinothrix alba DSM 45207. It holds 5 reactions and 7 genes.
The model file names no subsystems; reactions are grouped by the subsystem or pathway that their identifiers have in BiGG, VMH, KEGG or MetaCyc, so a group may be only a fragment of its pathway.

reaction | equation | compartment | EC | gene rule | PMID
Alanine racemase | L-Alanine ⇌ D-Alanine | cytosol | 5.1.1.1 | WP_089300133.1 | -
L-asparaginase | L-Asparagine + H2O → L-Aspartate + Ammonium | cytosol | 3.5.1.38 | WP_089301055.1 | -
Asparagine synthase (glutamine-hydrolysing) | L-Aspartate + ATP + L-Glutamine + H2O → AMP + L-Asparagine + L-Glutamate + H+ + Diphosphate | cytosol | 6.3.5.4 | WP_089300751.1 | -
Aspartate transaminase | 2-Oxoglutarate + L-Aspartate ⇌ L-Glutamate + Oxaloacetate | cytosol | 2.6.1.1 | WP_089300263.1 or WP_089302168.1 or WP_089302294.1 | -
L-aspartate oxidase | L-Aspartate + H2O + O2 → Hydrogen peroxide + Ammonium + Oxaloacetate | cytosol | 1.4.3.2 | WP_089300770.1 | -